Pathway: Benzoate degradation - Burkholderia arboris
KEGG pathway bari00362
Organism: Burkholderia arboris (Prokaryotes > Bacteria > Betaproteobacteria > Burkholderia)
Derived from the reference map by orthology, which does not show that the pathway is active here.
Class: Metabolism > Xenobiotics biodegradation and metabolism

Catechol ortho-cleavage, catechol => 3-oxoadipate (module M00568, complete in this genome):
(1) Catechol => cis,cis-Muconate. Catechol + Oxygen <=> cis,cis-Muconate (R00817, EC 1.13.11.1). Catalysed by catechol 1,2-dioxygenase: catA (NLX30_18635), catA (NLX30_38120).
(2) cis,cis-Muconate <=> (S)-5-Oxo-2,5-dihydrofuran-2-acetate (R06989, EC 5.5.1.1). Catalysed by muconate cycloisomerase: NLX30_18630, NLX30_38125.
(3) (S)-5-Oxo-2,5-dihydrofuran-2-acetate <=> 2-Oxo-2,3-dihydrofuran-5-acetate (R06990, EC 5.3.3.4). Catalysed by muconolactone D-isomerase: catC (NLX30_18640).
(4) 2-Oxo-2,3-dihydrofuran-5-acetate => 3-Oxoadipate. 2-Oxo-2,3-dihydrofuran-5-acetate + H2O <=> 3-Oxoadipate (R02991, EC 3.1.1.24). Catalysed by 3-oxoadipate enol-lactonase: pcaD (NLX30_22535).

Further reactions:
* 2-Hydroxycyclohexane-1-carbonyl-CoA => 2-Oxocyclohexane-1-carbonyl-CoA. 2-Hydroxycyclohexane-1-carbonyl-CoA + NAD+ <=> 2-Oxocyclohexane-1-carbonyl-CoA + NADH + H+ (R05582, EC 1.1.1.-). Catalysed by 2-hydroxycyclohexanecarboxyl-CoA dehydrogenase: NLX30_37480.
* Cyclohexane-1-carboxylate => trans-4-Hydroxycyclohexanecarboxylate. Cyclohexane-1-carboxylate + 2 Reduced ferredoxin + Oxygen + 2 H+ <=> trans-4-Hydroxycyclohexanecarboxylate + 2 Oxidized ferredoxin + H2O (R13327, EC 1.14.15.40). Catalysed by 3-phenylpropionate/trans-cinnamate dioxygenase ferredoxin reductase component: NLX30_15590, NLX30_28185, NLX30_38950; ferredoxin, 2Fe-2S: fdx (NLX30_12405).
* 2-Hydroxy-2,4-pentadienoate => 4-Hydroxy-2-oxopentanoate. 2-Hydroxy-2,4-pentadienoate + H2O <=> 4-Hydroxy-2-oxopentanoate (R02601, EC 4.2.1.80). Catalysed by 2-keto-4-pentenoate hydratase: mhpD (NLX30_34970), NLX30_35025, NLX30_35135; 2-oxopent-4-enoate/cis-2-oxohex-4-enoate hydratase: dmpE (NLX30_30185).
* 4-Hydroxy-2-oxopentanoate => Acetaldehyde + Pyruvate. Acetaldehyde + Pyruvate <=> 4-Hydroxy-2-oxopentanoate (R00750, EC 4.1.3.39). Catalysed by 4-hydroxy 2-oxovalerate aldolase: dmpG (NLX30_34980), dmpG (NLX30_35035), dmpG (NLX30_35145); 4-hydroxy-2-oxovalerate/4-hydroxy-2-oxohexanoate aldolase: dmpG (NLX30_30175).
* Acetaldehyde <=> Acetyl-CoA. Acetaldehyde + CoA + NAD+ <=> Acetyl-CoA + NADH + H+ (R00228, EC 1.2.1.10). Catalysed by acetaldehyde dehydrogenase: NLX30_34975, NLX30_35030, NLX30_35140; acetaldehyde/propanal dehydrogenase: NLX30_30180.
* 2-Hydroxymuconate semialdehyde => 2-Hydroxymuconate. 2-Hydroxymuconate semialdehyde + NAD+ + H2O <=> 2-Hydroxymuconate + NADH + H+ (R02762, EC 1.2.1.85). Catalysed by aminomuconate-semialdehyde/2-hydroxymuconate-6-semialdehyde dehydrogenase: NLX30_35130.
* 2-Hydroxymuconate <=> gamma-Oxalocrotonate (R03966, EC 5.3.2.6). Catalysed by 4-oxalocrotonate tautomerase: NLX30_19545, NLX30_28295, NLX30_34055.
* gamma-Oxalocrotonate => 2-Hydroxy-2,4-pentadienoate. gamma-Oxalocrotonate <=> 2-Hydroxy-2,4-pentadienoate + CO2 (R02602, EC 4.1.1.77). Catalysed by 2-oxo-3-hexenedioate decarboxylase: NLX30_35150.
* Benzene-1,2,4-triol => 3-Hydroxy-cis,cis-muconate. Benzene-1,2,4-triol + Oxygen <=> 3-Hydroxy-cis,cis-muconate (R04061, EC 1.13.11.37). Catalysed by hydroxyquinol 1,2-dioxygenase: NLX30_07015.
* 2-Maleylacetate => 3-Oxoadipate. 3-Oxoadipate + NAD+ <=> 2-Maleylacetate + NADH + H+ (R02988, EC 1.3.1.32). Catalysed by maleylacetate reductase: NLX30_07005, NLX30_20600.
* 3-Oxoadipate => 3-Oxoadipyl-CoA. Succinyl-CoA + 3-Oxoadipate <=> Succinate + 3-Oxoadipyl-CoA (R02990, EC 2.8.3.6). Catalysed by 3-oxoadipate CoA-transferase, alpha subunit: NLX30_22550; 3-oxoadipate CoA-transferase, beta subunit: NLX30_22545.
* 3-Oxoadipyl-CoA => Succinyl-CoA + Acetyl-CoA. Succinyl-CoA + Acetyl-CoA <=> CoA + 3-Oxoadipyl-CoA (R00829, EC 2.3.1.16, 2.3.1.174). Catalysed by acetyl-CoA acyltransferase: NLX30_11170, NLX30_15780, NLX30_30075, NLX30_30105; 3-oxoadipyl-CoA thiolase: pcaF (NLX30_02545), pcaF (NLX30_24250).
* 2-Maleylacetate => 3-Oxoadipate. 3-Oxoadipate + NADP+ <=> 2-Maleylacetate + NADPH + H+ (R02989, EC 1.3.1.32). Catalysed by maleylacetate reductase: NLX30_07005, NLX30_20600.
* 3,4-Dihydroxybenzoate => 3-Carboxy-cis,cis-muconate. 3,4-Dihydroxybenzoate + Oxygen <=> 3-Carboxy-cis,cis-muconate (R01631, EC 1.13.11.3). Catalysed by protocatechuate 3,4-dioxygenase, alpha subunit: pcaG (NLX30_32140); protocatechuate 3,4-dioxygenase, beta subunit: pcaH (NLX30_32135).
* 3-Carboxy-cis,cis-muconate => 2-Carboxy-2,5-dihydro-5-oxofuran-2-acetate. 2-Carboxy-2,5-dihydro-5-oxofuran-2-acetate <=> 3-Carboxy-cis,cis-muconate (R03307, EC 5.5.1.2). Catalysed by 3-carboxy-cis,cis-muconate cycloisomerase: NLX30_22540, pcaB (NLX30_37875).
* 2-Carboxy-2,5-dihydro-5-oxofuran-2-acetate <=> 2-Oxo-2,3-dihydrofuran-5-acetate. 2-Carboxy-2,5-dihydro-5-oxofuran-2-acetate <=> 2-Oxo-2,3-dihydrofuran-5-acetate + CO2 (R03470, EC 4.1.1.44). Catalysed by 4-carboxymuconolactone decarboxylase: NLX30_10855, NLX30_18730, NLX30_19245, pcaC (NLX30_22530), NLX30_25395, NLX30_32600, NLX30_38615.
* 4-Hydroxybenzoate <=> 3,4-Dihydroxybenzoate. 4-Hydroxybenzoate + Oxygen + NADPH + H+ <=> 3,4-Dihydroxybenzoate + NADP+ + H2O (R01298, EC 1.14.13.2). Catalysed by p-hydroxybenzoate 3-monooxygenase: pobA (NLX30_22555).
* Pimeloyl-CoA => 6-Carboxyhex-2-enoyl-CoA. Pimeloyl-CoA + NAD+ <=> 6-Carboxyhex-2-enoyl-CoA + NADH + H+ (R05311, EC 1.3.1.62). Catalysed by pimeloyl-CoA dehydrogenase large subunit: NLX30_13110; pimeloyl-CoA dehydrogenase small subunit: NLX30_13105, NLX30_16610.
* 3-Hydroxypimeloyl-CoA => 3-Oxopimeloyl-CoA. 3-Hydroxypimeloyl-CoA + NAD+ <=> 3-Oxopimeloyl-CoA + NADH + H+ (R05305, EC 1.1.1.35). Catalysed by 3-hydroxyacyl-CoA dehydrogenase: NLX30_11180, NLX30_15785, NLX30_16620.
* 3-Oxopimeloyl-CoA => Glutaryl-CoA. 3-Oxopimeloyl-CoA + CoA <=> Glutaryl-CoA + Acetyl-CoA (R05586, EC 2.3.1.16). Catalysed by acetyl-CoA acyltransferase: NLX30_11170, NLX30_15780, NLX30_30075, NLX30_30105.
* Glutaryl-CoA => Crotonoyl-CoA. Glutaryl-CoA + Electron-transferring flavoprotein <=> Crotonoyl-CoA + Reduced electron-transferring flavoprotein + CO2 (R02488, EC 1.3.8.6). Catalysed by glutaryl-CoA dehydrogenase: NLX30_03985.
* Crotonoyl-CoA => (S)-3-Hydroxybutanoyl-CoA. (S)-3-Hydroxybutanoyl-CoA <=> Crotonoyl-CoA + H2O (R03026, EC 4.2.1.17). Catalysed by enoyl-CoA hydratase: NLX30_02555.
* (S)-3-Hydroxybutanoyl-CoA => Acetoacetyl-CoA. (S)-3-Hydroxybutanoyl-CoA + NADP+ <=> Acetoacetyl-CoA + NADPH + H+ (R01976, EC 1.1.1.157). Catalysed by 3-hydroxybutyryl-CoA dehydrogenase: NLX30_19495, NLX30_29585, NLX30_39005.
* Acetoacetyl-CoA => Acetyl-CoA. 2 Acetyl-CoA <=> CoA + Acetoacetyl-CoA (R00238, EC 2.3.1.16, 2.3.1.9). Catalysed by acetyl-CoA C-acetyltransferase: NLX30_11170, NLX30_30075, NLX30_30105, NLX30_10580, NLX30_16060, NLX30_34325, NLX30_37210, NLX30_39010; acetyl-CoA acyltransferase: NLX30_11170, NLX30_15780, NLX30_30075, NLX30_30105.
* 2,3-Dihydroxybenzoate => Catechol. 2,3-Dihydroxybenzoate <=> Catechol + CO2 (R00821, EC 4.1.1.46). Catalysed by 2,3-dihydroxybenzoate decarboxylase: NLX30_38920.
* 3-Hydroxybenzoate => 2,5-Dihydroxybenzoate. 3-Hydroxybenzoate + Oxygen + NADH + H+ <=> 2,5-Dihydroxybenzoate + NAD+ + H2O (R02589, EC 1.14.13.24). Catalysed by 3-hydroxybenzoate 6-monooxygenase: NLX30_32270.
* Benzoate => (1R,6S)-1,6-Dihydroxycyclohexa-2,4-diene-1-carboxylate. Benzoate + NADH + H+ + Oxygen <=> (1R,6S)-1,6-Dihydroxycyclohexa-2,4-diene-1-carboxylate + NAD+ (R05621, EC 1.14.12.10). Catalysed by benzoate/toluate 1,2-dioxygenase subunit alpha: NLX30_38115; benzoate/toluate 1,2-dioxygenase subunit beta: benB (NLX30_38110); benzoate/toluate 1,2-dioxygenase reductase component: benC (NLX30_38105).
* (1R,6S)-1,6-Dihydroxycyclohexa-2,4-diene-1-carboxylate => Catechol. (1R,6S)-1,6-Dihydroxycyclohexa-2,4-diene-1-carboxylate + NAD+ <=> Catechol + NADH + CO2 + H+ (R00813, EC 1.3.1.25). Catalysed by dihydroxycyclohexadiene carboxylate dehydrogenase: benD (NLX30_38100).
* Benzoate => (1R,6S)-1,6-Dihydroxycyclohexa-2,4-diene-1-carboxylate. Benzoate + NADPH + H+ + Oxygen <=> (1R,6S)-1,6-Dihydroxycyclohexa-2,4-diene-1-carboxylate + NADP+ (R05622, EC 1.14.12.10). Catalysed by benzoate/toluate 1,2-dioxygenase subunit alpha: NLX30_38115; benzoate/toluate 1,2-dioxygenase subunit beta: benB; benzoate/toluate 1,2-dioxygenase reductase component: benC.

Modules complete in this genome:
* Benzoate degradation, benzoate => catechol / methylbenzoate => methylcatechol (M00551)
* Catechol ortho-cleavage, catechol => 3-oxoadipate (M00568)
